A KEGG organism pathway
Organism: Providencia alcalifaciens (Prokaryotes > Bacteria > Enterobacteria > Providencia)
Derived from the reference map by orthology, which does not show that the pathway is active here.

[Reactions]
  Acetyl-CoA => Malonyl-CoA. ATP + Acetyl-CoA + HCO3- <=> ADP + Orthophosphate + Malonyl-CoA (R00742, EC 6.4.1.2). Catalysed by acetyl-CoA/propionyl-CoA/long-chain acyl-CoA carboxylase, biotin carboxylase, biotin carboxyl carrier protein: CO695_12255.
  Malonyl-CoA + Acyl-carrier protein => Malonyl-[acyl-carrier protein]. Malonyl-CoA + Acyl-carrier protein <=> CoA + Malonyl-[acyl-carrier protein] (R01626, EC 2.3.1.39). Catalysed by [acyl-carrier-protein] S-malonyltransferase: fabD (CO695_12595).
  Very-long-chain acyl-CoA => Very-long-chain alpha-carboxyacyl-CoA. ATP + Very-long-chain acyl-CoA + HCO3- <=> ADP + Orthophosphate + Very-long-chain alpha-carboxyacyl-CoA (R13256, EC 6.4.1.-). Catalysed by acetyl-CoA/propionyl-CoA/long-chain acyl-CoA carboxylase, biotin carboxylase, biotin carboxyl carrier protein: CO695_12255.
  Apo-[acyl-carrier protein] => Acyl-carrier protein. CoA + Apo-[acyl-carrier protein] <=> Adenosine 3',5'-bisphosphate + Acyl-carrier protein (R01625, EC 2.7.8.7). Catalysed by holo-[acyl-carrier protein] synthase: acpS (CO695_11045).

[Other genes on the map]
  CO695_03850: hypothetical protein [K02078]
  CO695_12605: acyl carrier protein [K02078]

This pathway is Mycolic acid biosynthesis - Providencia alcalifaciens.
KEGG pathway pala00074
Class: Metabolism > Lipid metabolism
